Organism: Eucalyptus grandis
Source: MapMan bin assignment (PLAZA 5.0)

Genes assigned to this bin (1):
- LOC104442288 (nuclear pore complex protein NUP62)

MapMan bin: Protein translocation > nucleus > nucleocytoplasmic transport > nuclear pore complex (NPC) > central subcomplex > nucleoporin (NUP62)
Identifier: 23.5.1.1.6.2
Parent bin: Protein translocation > nucleus > nucleocytoplasmic transport > nuclear pore complex (NPC) > central subcomplex
